(S)-3-hydroxy-3-methylglutaryl-CoA degradation in Eumeta japonica

Class: Metabolic intermediate metabolism. Proteins placed by automatic annotation (unreviewed entries).

Sub-pathway: acetoacetate from (S)-3-hydroxy-3-methylglutaryl-CoA
Step 1 of 1: hydroxymethylglutaryl-CoA lyase (EC 4.1.3.4). Genes: HMGCL (EVAR_78994_1, A0A4C1US64)
  (3S)-3-hydroxy-3-methylglutaryl-CoA = acetoacetate + acetyl-CoA [RHEA:24404]
